Organism: Spirodela polyrhiza
Source: MapMan bin assignment (MapMan store resource 545)

Genes assigned to this bin (28):
spipo10g0013300, spipo11g0013300, spipo11g0013400, spipo16g0001100, spipo16g0016400, spipo16g0031100, spipo16g0038100, spipo19g0008300, spipo19g0032800, spipo1g0035000, spipo21g0042800, spipo21g0043100, spipo22g0001700, spipo26g0021800, spipo27g0010900, spipo2g0014700, spipo2g0066900, spipo2g0109200, spipo2g0111600, spipo2g0112900, spipo2g0113000, spipo2g0113100, spipo2g0113200, spipo3g0094200, spipo4g0042700,
spipo5g0023800, spipo8g0062900, spipo9g0015600

MapMan bin: Enzyme classification > EC_3 hydrolases > EC_3.4 hydrolase acting on peptide bond (peptidase)
Identifier: 50.3.4
Parent bin: Enzyme classification > EC_3 hydrolases
